Organism: Thalassospira xianhensis MCCC 1A02616. Proteins placed by automatic annotation (unreviewed entries).

Other members. Genes: lspA (TH5_02855, A0A367UGA7)

Pathway: lipoprotein biosynthesis (signal peptide cleavage) (protein modification) in Thalassospira xianhensis MCCC 1A02616.
